Pathway: Pinene, camphor and geraniol degradation - Vulcanimicrobium alpinum
KEGG pathway vab00907
Organism: Vulcanimicrobium alpinum (Prokaryotes > Bacteria > Vulcanimicrobiota > Vulcanimicrobium)
Genes are placed on KEGG's reference pathway by orthology. The organism may not use every step.
Class: Metabolism > Metabolism of terpenoids and polyketides

[Reactions]
- 3-Hydroxy-3-(4-methylpent-3-en-1-yl)glutaryl-CoA => 7-Methyl-3-oxo-6-octenoyl-CoA. 3-Hydroxy-3-(4-methylpent-3-en-1-yl)glutaryl-CoA <=> 7-Methyl-3-oxo-6-octenoyl-CoA + Acetate (R08090, EC 4.1.3.4). Catalysed by hydroxymethylglutaryl-CoA lyase: hmgL (WPS_05010).
- Links (R)-(+)-Citronellal and Citronellate. (R)-(+)-Citronellal + NAD+ + H2O <=> Citronellate + NADH + H+ (R08087, EC 1.2.1.-). Catalysed by citronellol/citronellal dehydrogenase: WPS_24580.
- Links (S)-(-)-Citronellal and Citronellate. (S)-(-)-Citronellal + NAD+ + H2O <=> Citronellate + NADH + H+ (R08096, EC 1.2.1.-). Catalysed by citronellol/citronellal dehydrogenase: WPS_24580.
- Links beta-Citronellol and (R)-(+)-Citronellal. beta-Citronellol + NAD+ <=> (R)-(+)-Citronellal + NADH + H+ (R10125, EC 1.1.1.-). Catalysed by citronellol/citronellal dehydrogenase: WPS_24580.
- Links (-)-Citronellol and (S)-(-)-Citronellal. (-)-Citronellol + NAD+ <=> (S)-(-)-Citronellal + NADH + H+ (R10126, EC 1.1.1.-). Catalysed by citronellol/citronellal dehydrogenase: WPS_24580.
